A KEGG organism pathway
Organism: Montipora capricornis (leaf plate montipora) (Eukaryotes > Animals > other Eumetazoa > Cnidarians)
Genes are placed on KEGG's reference pathway by orthology. The organism may not use every step.

Reaction sequence 1:
(1) Glycine => 5-Aminolevulinate. Succinyl-CoA + Glycine <=> 5-Aminolevulinate + CoA + CO2 (R00830, EC 2.3.1.37). Catalysed by 5-aminolevulinate synthase: 138035583.
(2) 5-Aminolevulinate => Porphobilinogen. 2 5-Aminolevulinate <=> Porphobilinogen + 2 H2O (R00036, EC 4.2.1.24). Catalysed by porphobilinogen synthase: 138021937.
(3) Porphobilinogen => Hydroxymethylbilane. 4 Porphobilinogen + H2O <=> Hydroxymethylbilane + 4 Ammonia (R00084, EC 2.5.1.61). Catalysed by hydroxymethylbilane synthase: 138028267.
(4) Hydroxymethylbilane => Uroporphyrinogen III. Hydroxymethylbilane <=> Uroporphyrinogen III + H2O (R03165, EC 4.2.1.75). Catalysed by uroporphyrinogen-III synthase: 138044075.
(5) Uroporphyrinogen III => Coproporphyrinogen III. Uroporphyrinogen III <=> Coproporphyrinogen III + 4 CO2 (R03197, EC 4.1.1.37). Catalysed by uroporphyrinogen decarboxylase: 138022983.
(6) Coproporphyrinogen III => Protoporphyrinogen IX. Coproporphyrinogen III + Oxygen <=> Protoporphyrinogen IX + 2 CO2 + 2 H2O (R03220, EC 1.3.3.3). Catalysed by coproporphyrinogen III oxidase: 138045552.
(7) Protoporphyrinogen IX => Protoporphyrin. Protoporphyrinogen IX + 3 Oxygen <=> Protoporphyrin + 3 Hydrogen peroxide (R03222, EC 1.3.3.4). Catalysed by protoporphyrinogen/coproporphyrinogen III oxidase: 138029869.
(8) Protoporphyrin => Heme. Protoporphyrin + Fe2+ <=> Heme + 2 H+ (R00310, EC 4.98.1.1). Catalysed by protoporphyrin/coproporphyrin ferrochelatase: 138042057.

Reaction sequence 2 (genes listed for only part of it):
(1) L-Glutamyl-tRNA(Glu) => (S)-4-Amino-5-oxopentanoate. Reaction R04109. No gene is listed for this step.
(2) (S)-4-Amino-5-oxopentanoate => 5-Aminolevulinate. Reaction R02272. No gene is listed for this step.
(3) 5-Aminolevulinate => Porphobilinogen. Reaction R00036 (138021937), as in step 2 of reaction sequence 1.
(4) Porphobilinogen => Hydroxymethylbilane. Reaction R00084 (138028267), as in step 3 of reaction sequence 1.
(5) Hydroxymethylbilane => Uroporphyrinogen III. Reaction R03165 (138044075), as in step 4 of reaction sequence 1.
(6) Uroporphyrinogen III => Coproporphyrinogen III. Reaction R03197 (138022983), as in step 5 of reaction sequence 1.
(7) Coproporphyrinogen III => Coproporphyrin III. Coproporphyrinogen III + 3 Oxygen <=> Coproporphyrin III + 3 Hydrogen peroxide (R04178, EC 1.3.3.15). Catalysed by protoporphyrinogen/coproporphyrinogen III oxidase: 138029869.
(8) Coproporphyrin III => Fe-coproporphyrin III. Fe-coproporphyrin III + 2 H+ <=> Coproporphyrin III + Fe2+ (R11329, EC 4.99.1.9). Catalysed by protoporphyrin/coproporphyrin ferrochelatase: 138042057.
(9) Fe-coproporphyrin III => Heme. Reaction R11522. No gene is listed for this step.

Further reactions:
* L-Glutamate => L-Glutamyl-tRNA(Glu). tRNA(Glu) + L-Glutamate + ATP <=> L-Glutamyl-tRNA(Glu) + Diphosphate + AMP (R05578, EC 6.1.1.17). Catalysed by bifunctional glutamyl/prolyl-tRNA synthetase: 138049391.
* Cob(II)yrinate a,c diamide => Adenosyl cobyrinate a,c diamide. 2 ATP + 2 Cob(II)yrinate a,c diamide + [Reduced NADPH---hemoprotein reductase] <=> 2 Triphosphate + 2 Adenosyl cobyrinate a,c diamide + [Oxidized NADPH---hemoprotein reductase] (R12184, EC 2.5.1.17). Catalysed by cob(I)alamin adenosyltransferase: 138045721.
* Cob(I)yrinate a,c diamide => Adenosyl cobyrinate a,c diamide. Cob(I)yrinate a,c diamide + ATP <=> Adenosyl cobyrinate a,c diamide + Triphosphate (R05220, EC 2.5.1.17). Catalysed by cob(I)alamin adenosyltransferase: 138045721.
* Uroporphyrinogen I => Coproporphyrinogen I. Uroporphyrinogen I <=> Coproporphyrinogen I + 4 CO2 (R04972, EC 4.1.1.37). Catalysed by uroporphyrinogen decarboxylase: 138022983.
* Fe2+ => Fe3+. Oxygen + 4 Fe2+ + 4 H+ <=> 4 Fe3+ + 2 H2O (R00078, EC 1.16.3.1). Catalysed by ferritin heavy chain: 138028230, 138030301, 138030302; hephaestin: 138023740, 138036204, 138036955, 138043792; frataxin: 138049981.
* Biliverdin => Bilirubin. Bilirubin + NAD+ <=> Biliverdin + NADH + H+ (R02391, EC 1.3.1.24). Catalysed by biliverdin reductase: 138022401.
* Bilirubin => Bilirubin beta-diglucuronide. 2 UDP-glucuronate + Bilirubin <=> 2 UDP + Bilirubin beta-diglucuronide (R02389, EC 2.4.1.17). Catalysed by glucuronosyltransferase: 138022839, 138025865, 138032884, 138042669, 138049433, 138049461, 138049462.
* Bilirubin beta-diglucuronide => D-Urobilinogen. Bilirubin beta-diglucuronide + 2 H2O + 3 Reduced acceptor <=> D-Urobilinogen + 2 D-Glucuronate + 3 Acceptor (R04979, EC 3.2.1.31). Catalysed by beta-glucuronidase: 138046750, 138046926, 138046927.
* Biliverdin => Bilirubin. Bilirubin + NADP+ <=> Biliverdin + NADPH + H+ (R02393, EC 1.3.1.24). Catalysed by biliverdin reductase: 138022401.
* Heme => Cytochrome c. Cytochrome c <=> Apocytochrome c + Heme (R02480, EC 4.4.1.17). Catalysed by cytochrome c heme-lyase: 138025068.
* Heme => Heme O. Heme + H2O + trans,trans-Farnesyl diphosphate <=> Heme O + Diphosphate (R07411, EC 2.5.1.141). Catalysed by heme o synthase: 138014359, 138014361.
* Heme O => Heme A. Heme O + H2O + 2 Acceptor <=> Heme A + 2 Reduced acceptor (R07412, EC 1.17.99.9). Catalysed by heme a synthase: 138043875.
* Cob(I)alamin => Cobamide coenzyme. ATP + Cob(I)alamin <=> Triphosphate + Cobamide coenzyme (R01492, EC 2.5.1.17). Catalysed by cob(I)alamin adenosyltransferase: 138045721.
* Cobinamide => Adenosyl cobinamide. ATP + Cobinamide <=> Triphosphate + Adenosyl cobinamide (R07268, EC 2.5.1.17). Catalysed by cob(I)alamin adenosyltransferase: 138045721.

Compounds on the reference map, across all species:
L-Glutamate; Heme; Glycine; L-Threonine; Cobamide coenzyme; 5-Aminolevulinate; Bilirubin; Biliverdin; Cytochrome c; Cob(II)alamin; Siroheme; Cob(I)alamin; Porphobilinogen; Aquacob(III)alamin; Hydroxymethylbilane; Uroporphyrinogen III; Protoporphyrinogen IX; Hemoglobin; Chlorophyllide; Protoporphyrin; Precorrin 2; Uroporphyrin III; 4,5-Dioxopentanoate; Cyanocobalamin; Protochlorophyllide; L-Glutamyl-tRNA(Glu); Transferrin[Fe(II)]2; Dimethylbenzimidazole; Transferrin[Fe(III)]2; (R)-1-Aminopropan-2-ol; Coproporphyrinogen III; Aminoimidazole ribotide; Magnesium protoporphyrin; (S)-4-Amino-5-oxopentanoate; D-1-Aminopropan-2-ol O-phosphate; Magnesium protoporphyrin monomethyl ester; N1-(5-Phospho-alpha-D-ribosyl)-5,6-dimethylbenzimidazole; Chlorophyll a; Chlorophyll b; Uroporphyrinogen I; Uroporphyrin I; Coproporphyrinogen I; Coproporphyrin I; Coproporphyrin III; Precorrin 3A; Cobyrinate; Cobinamide; alpha-Ribazole; Coenzyme F430; Sirohydrochlorin; Apoferritin; Apotransferrin; Oxyhemoglobin; Myoglobin; Cytochrome a; Catalase; Peroxidase; (3Z)-Phycocyanobilin; Bilirubin beta-diglucuronide; L-Urobilinogen; I-Urobilinogen; D-Urobilinogen; L-Urobilin; Urobilin; D-Urobilin; Pheophytin a; Bacteriopheophytin; (3Z)-Phycoerythrobilin; (3Z)-Phytochromobilin; Precorrin 6Y; Precorrin 6X; Hydrogenobyrinate; Precorrin 3B; Precorrin 4; Precorrin 8X; Precorrin 5; Hydrogenobyrinate a,c diamide; Cob(II)yrinate a,c diamide; Cob(I)yrinate a,c diamide; Adenosyl cobyrinate a,c diamide; Adenosyl cobyrinate hexaamide; Adenosyl cobinamide; Adenosyl cobinamide phosphate; Adenosine-GDP-cobinamide; Bacteriochlorophyll a; Bacteriochlorophyll b; Cobalt-sirohydrochlorin; Cobalt-precorrin 4; Cobalt-precorrin 6; Cobalt-dihydro-precorrin 6; Cobalt-precorrin 8; 15,16-Dihydrobiliverdin; 13(1)-Hydroxy-magnesium-protoporphyrin IX 13-monomethyl ester; 13(1)-Oxo-magnesium-protoporphyrin IX 13-monomethyl ester; Divinylprotochlorophyllide; Divinyl chlorophyllide a; Divinylchlorophyll a; Zn-Bacteriochlorophyll a; L-Threonine O-3-phosphate; Fe2+; Fe3+; Heme A; Heme O; Cobalt-precorrin 5A; Cobalt-precorrin 5B; Cobalt-precorrin 7; 7(1)-Hydroxychlorophyllide a; Chlorophyllide b; Cobalt-factor III; Pheophorbide a; Red chlorophyll catabolite; Pyropheophorbide a; Primary fluorescent chlorophyll catabolite; 7(1)-Hydroxychlorophyll a; 3-Vinylbacteriochlorophyllide a; 3-Hydroxyethylbacteriochlorophyllide a; 3-Hydroxyethylchlorophyllide a; Bacteriochlorophyllide a; Bacteriochlorophyllide b; 8-Ethyl-12-methyl-3-vinylbacteriochlorophyllide d; Bacteriochlorophyllide d; Bacteriochlorophyllide c; Bacteriochlorophyll d; Bacteriochlorophyll c; Ferritin; 5-Oxo-delta-bilirubin; Geranylgeranyl bacteriochlorophyllide a; Fe-coproporphyrin III; 8,12-Diethyl-3-vinylbacteriochlorophyllide d; 12-Ethyl-8-propyl-3-vinylbacteriochlorophyllide d; 12-Ethyl-8-isobutyl-3-vinylbacteriochlorophyllide d; 8-Ethyl-12-methylbacteriochlorophyllide d; 8,12-Diethylbacteriochlorophyllide d; 12-Ethyl-8-propylbacteriochlorophyllide d; 12-Ethyl-8-isobutylbacteriochlorophyllide d; Geranylgeranyl bacteriochlorophyllide b; Nickel-sirohydrochlorin; Nickel-sirohydrochlorin a,c-diamide; 15,17(3)-Seco-F430-17(3)-acid; Bacteriochlorophyllide e; Biliverdin-IX-delta; Biliverdin-IX-beta; 5-Hydroxybenzimidazole; 12,18-Didecarboxysiroheme; Dihydro-heme d1; Heme d1; 5-Methoxybenzimidazole; 5-Methoxy-6-methylbenzimidazole

The pathway described above: Porphyrin metabolism - Montipora capricornis (leaf plate montipora)
KEGG pathway mcaz00860
Class: Metabolism > Metabolism of cofactors and vitamins

Porphyrins are a group of chemical compounds with the backbone ring structure consisting of four linked pyrrole units. Metal complexes of porphyrins, as well as those of corrinoids with the one-carbon shorter ring structure, play important biological roles. They include iron-containing heme, magnesium-containing chlorophyll, nickel-containing coenzyme F430 and cobalt-containing cobamide (such as vitamin B12 coenzyme) as shown in this map.

Modules complete in this genome:
* Heme biosynthesis, animals and fungi, glycine => heme (M00868)

Related pathways:
* Purine metabolism; Alanine, aspartate and glutamate metabolism; Glycine, serine and threonine metabolism; Riboflavin metabolism
